A KEGG organism pathway
Organism: Hippoglossus stenolepis (Pacific halibut) (Eukaryotes > Animals > Fishes > other Teleostei)
Projected from a reference pathway through KEGG orthologs, so not all of it need apply to this organism.

Reaction sequence 1 (genes listed for only part of it):
1. D-Glucose 1-phosphate => UDP-glucose. UTP + D-Glucose 1-phosphate <=> Diphosphate + UDP-glucose (R00289, EC 2.7.7.9). Catalysed by UTP--glucose-1-phosphate uridylyltransferase: 118098873, ugp2b (118118936).
2. UDP-glucose => UDP-glucuronate. UDP-glucose + H2O + 2 NAD+ <=> UDP-glucuronate + 2 NADH + 2 H+ (R00286, EC 1.1.1.22). Catalysed by UDPglucose 6-dehydrogenase: ugdh (118118828).
3. UDP-glucuronate <=> beta-D-Glucuronoside. UDP-glucuronate + ROH <=> UDP + beta-D-Glucuronoside (R01383, EC 2.4.1.17). Catalysed by glucuronosyltransferase: 118100520, ugt5g1 (118103039), 118109246, 118109655, 118109687, 118109712, 118113896, 118114703, 118114705, 118118082, 118119891, 118121738, 118122648, 118125499, 124852408.
4. beta-D-Glucuronoside => D-Glucuronate. H2O + beta-D-Glucuronoside <=> D-Glucuronate + Alcohol (R01478, EC 3.2.1.31). Catalysed by beta-glucuronidase: gusb (118121754); klotho: kl (118122478).
5. D-Glucuronate <=> L-Gulonate. L-Gulonate + NADP+ <=> D-Glucuronate + NADPH + H+ (R01481, EC 1.1.1.2). Catalysed by alcohol dehydrogenase (NADP+): akr1a1a (118115081), akr1a1b (118121428).
6. L-Gulonate <=> L-Gulono-1,4-lactone. L-Gulono-1,4-lactone + H2O <=> L-Gulonate (R02933, EC 3.1.1.17). Catalysed by gluconolactonase: rgn (118103616).
7. L-Gulono-1,4-lactone => Ascorbate. Reaction R03184 then R00647 or R10053. No gene is listed for this step.

Reaction sequence 2 (genes listed for only part of it):
1. myo-Inositol => D-Glucuronate. myo-Inositol + Oxygen <=> D-Glucuronate + H2O (R01184, EC 1.13.99.1). Catalysed by inositol oxygenase: miox (118109107).
2. D-Glucuronate <=> D-Glucuronate 1-phosphate. ATP + D-Glucuronate <=> ADP + D-Glucuronate 1-phosphate (R01476, EC 2.7.1.43). Catalysed by glucuronokinase: 118106563.
3. D-Glucuronate 1-phosphate => UDP-glucuronate. Reaction R01381. No gene is listed for this step.

Further reactions:
  L-Galactose => L-Galactono-1,4-lactone. L-Galactose + NAD+ <=> L-Galactono-1,4-lactone + NADH + H+ (R07675, EC 1.1.1.122). Catalysed by D-threo-aldose 1-dehydrogenase: hsd17b14 (124851073).
  UDP-glucuronate => D-Glucuronate. UDP-glucuronate + H2O <=> UDP + D-Glucuronate (R08615, EC 2.4.1.17). Catalysed by glucuronosyltransferase: 118100520, ugt5g1, 118109246, 118109655, 118109687, 118109712, 118113896, 118114703, 118114705, 118118082, 118119891, 118121738, 118122648, 118125499, 124852408.
  D-Glucuronolactone <=> D-Glucarate. D-Glucuronolactone + NAD+ + 2 H2O <=> D-Glucarate + NADH + H+ (R02957, EC 1.2.1.3). Catalysed by aldehyde dehydrogenase (NAD+): 118105798, 118105799, 118114239, aldh3a2b (118122599), aldh16a1 (118123683); aldehyde dehydrogenase family 9 member A1: aldh9a1b (118117824), aldh9a1a.1 (118121327); aldehyde dehydrogenase family 7 member A1: aldh7a1 (118120794).
  2,5-Dioxopentanoate <=> 2-Oxoglutarate. 2,5-Dioxopentanoate + NADP+ + H2O <=> 2-Oxoglutarate + NADPH + H+ (R00264, EC 1.2.1.3). Catalysed by aldehyde dehydrogenase (NAD+): 118105798, 118105799, 118114239, aldh3a2b, aldh16a1.

This pathway is Ascorbate and aldarate metabolism - Hippoglossus stenolepis (Pacific halibut).
KEGG pathway hsp00053
Class: Metabolism > Carbohydrate metabolism
